L-histidine biosynthesis in Rhodococcoides kyotonense

Class: Amino-acid biosynthesis. Proteins placed by automatic annotation (unreviewed entries).

Sub-pathway: L-histidine from 5-phospho-alpha-D-ribose 1-diphosphate
Step 1 of 9: ATP phosphoribosyltransferase (EC 2.4.2.17). Genes: hisG (A3K89_01995, A0A177YIF4), hisG (SAMN05421642_10161, A0A239CJQ2)
  1-(5-phospho-beta-D-ribosyl)-ATP + diphosphate = 5-phospho-alpha-D-ribose 1-diphosphate + ATP [RHEA:18473]
Step 2 of 9: phosphoribosyl-ATP diphosphatase (EC 3.6.1.31). Genes: hisE (A3K89_02000, A0A177YI16), hisE (SAMN05421642_10162, A0A239CKL6)
  1-(5-phospho-beta-D-ribosyl)-ATP + H2O = 1-(5-phospho-beta-D-ribosyl)-5'-AMP + diphosphate + H(+) [RHEA:22828]
Step 3 of 9: phosphoribosyl-AMP cyclohydrolase (EC 3.5.4.19); phosphoribosyl-ATP diphosphatase (EC 3.6.1.31). Genes: hisI (A3K89_01345, A0A177YPX8), hisI (SAMN05421642_11171, A0A239KU34)
  1-(5-phospho-beta-D-ribosyl)-5'-AMP + H2O = 1-(5-phospho-beta-D-ribosyl)-5-[(5-phospho-beta-D-ribosylamino)methylideneamino]imidazole-4-carboxamide [RHEA:20049]
  1-(5-phospho-beta-D-ribosyl)-ATP + H2O = 1-(5-phospho-beta-D-ribosyl)-5'-AMP + diphosphate + H(+) [RHEA:22828]
Step 4 of 9: 1-(5-phosphoribosyl)-5-[(5-phosphoribosylamino)methylideneamino]imidazole-4-carboxamide isomerase (EC 5.3.1.16). Genes: hisA (A3K89_01330, A0A177YR22), hisA (SAMN05421642_11174, A0A239KS88)
  1-(5-phospho-beta-D-ribosyl)-5-[(5-phospho-beta-D-ribosylamino)methylideneamino]imidazole-4-carboxamide = 5-[(5-phospho-1-deoxy-D-ribulos-1-ylimino)methylamino]-1-(5-phospho-beta-D-ribosyl)imidazole-4-carboxamide [RHEA:15469]
Step 5 of 9: imidazole glycerol-phosphate synthase (EC 4.3.2.10). Genes: hisF (A3K89_01340, A0A177YQ96), hisF (SAMN05421642_11172, A0A239KVC7)
  5-[(5-phospho-1-deoxy-D-ribulos-1-ylimino)methylamino]-1-(5-phospho-beta-D-ribosyl)imidazole-4-carboxamide + L-glutamine = D-erythro-1-(imidazol-4-yl)glycerol 3-phosphate + 5-amino-1-(5-phospho-beta-D-ribosyl)imidazole-4-carboxamide + L-glutamate + H(+) [RHEA:24793]
Step 5 of 9: imidazole glycerol-phosphate synthase (EC 4.3.2.10); glutaminase (EC 3.5.1.2). Genes: hisH (A3K89_01320, A0A177YPE4), hisH (SAMN05421642_11176, A0A239KVI8)
  5-[(5-phospho-1-deoxy-D-ribulos-1-ylimino)methylamino]-1-(5-phospho-beta-D-ribosyl)imidazole-4-carboxamide + L-glutamine = D-erythro-1-(imidazol-4-yl)glycerol 3-phosphate + 5-amino-1-(5-phospho-beta-D-ribosyl)imidazole-4-carboxamide + L-glutamate + H(+) [RHEA:24793]
  L-glutamine + H2O = L-glutamate + NH4(+) [RHEA:15889]
Step 6 of 9: imidazoleglycerol-phosphate dehydratase (EC 4.2.1.19). Genes: hisB (A3K89_01310, A0A177YPI1), hisB (SAMN05421642_11178, A0A239KUL7)
  D-erythro-1-(imidazol-4-yl)glycerol 3-phosphate = 3-(imidazol-4-yl)-2-oxopropyl phosphate + H2O [RHEA:11040]
Step 7 of 9: histidinol-phosphate transaminase (EC 2.6.1.9). Genes: hisC (A3K89_01305, A0A177YPG0), hisC (SAMN05421642_11179, A0A239KUX5)
  L-histidinol phosphate + 2-oxoglutarate = 3-(imidazol-4-yl)-2-oxopropyl phosphate + L-glutamate [RHEA:23744]
Step 8 of 9: histidinol-phosphatase (EC 3.1.3.15). Genes: A3K89_15405 (A0A177YN47), SAMN05421642_11445 (A0A239LRA6)
  L-histidinol phosphate + H2O = L-histidinol + phosphate [RHEA:14465]
Step 9 of 9: histidinol dehydrogenase (EC 1.1.1.23). Genes: hisD (A3K89_01300, A0A177YPK7), hisD (SAMN05421642_11180, A0A239KTD2)
  L-histidinol + 2 NAD(+) + H2O = L-histidine + 2 NADH + 3 H(+) [RHEA:20641]
